Pathway: Methane metabolism - Shewanella yunxiaonensis
KEGG pathway syk00680
Organism: Shewanella yunxiaonensis (Prokaryotes > Bacteria > other Gammaproteobacteria > Shewanella)
Derived from the reference map by orthology, which does not show that the pathway is active here.
Class: Metabolism > Energy metabolism

Serine biosynthesis, glycerate-3P => serine (module M00020, complete in this genome)
Step 1: 3-Phospho-D-glycerate => 3-Phosphonooxypyruvate. 3-Phospho-D-glycerate + NAD+ <=> 3-Phosphonooxypyruvate + NADH + H+ (R01513, EC 1.1.1.95). Catalysed by D-3-phosphoglycerate dehydrogenase / 2-oxoglutarate reductase: serA (KDN34_13565).
Step 2: 3-Phosphonooxypyruvate => O-Phospho-L-serine. O-Phospho-L-serine + 2-Oxoglutarate <=> 3-Phosphonooxypyruvate + L-Glutamate (R04173, EC 2.6.1.52). Catalysed by phosphoserine aminotransferase: serC (KDN34_08965).
Step 3: O-Phospho-L-serine => L-Serine. O-Phospho-L-serine + H2O <=> L-Serine + Orthophosphate (R00582, EC 3.1.3.3). Catalysed by phosphoserine phosphatase: serB (KDN34_04095).

Formaldehyde assimilation, serine pathway (module M00346, partly present)
Step 1: Glycine => L-Serine. 5,10-Methylenetetrahydrofolate + Glycine + H2O <=> Tetrahydrofolate + L-Serine (R00945, EC 2.1.2.1). Catalysed by glycine hydroxymethyltransferase: KDN34_04670.
Step 2: L-Serine => Hydroxypyruvate. L-Serine + Glyoxylate <=> Hydroxypyruvate + Glycine (R00588, EC 2.6.1.45). Catalysed by alanine-glyoxylate transaminase / serine-glyoxylate transaminase / serine-pyruvate transaminase: KDN34_01550.
Step 3: Hydroxypyruvate => D-Glycerate. D-Glycerate + NAD+ <=> Hydroxypyruvate + NADH + H+ (R01388, EC 1.1.1.29). Catalysed by glycerate dehydrogenase: KDN34_03830.
Step 4: D-Glycerate => 2-Phospho-D-glycerate. Reaction R08572. No gene is listed for this step.
Step 5: 2-Phospho-D-glycerate <=> Phosphoenolpyruvate. 2-Phospho-D-glycerate <=> Phosphoenolpyruvate + H2O (R00658, EC 4.2.1.11). Catalysed by enolase 1/2/3: eno (KDN34_11355).
Step 6: Phosphoenolpyruvate => Oxaloacetate. Orthophosphate + Oxaloacetate <=> H2O + Phosphoenolpyruvate + CO2 (R00345, EC 4.1.1.31). Catalysed by phosphoenolpyruvate carboxylase: ppc (KDN34_16085).
Step 7: Oxaloacetate => (S)-Malate. (S)-Malate + NAD+ <=> Oxaloacetate + NADH + H+ (R00342, EC 1.1.1.37). Catalysed by malate dehydrogenase: mdh (KDN34_03730).
Step 8: (S)-Malate => L-Malyl-CoA. Reaction R01256. No gene is listed for this step.
Step 9: L-Malyl-CoA => Glyoxylate. Reaction R00473. No gene is listed for this step.
Step 10: Glyoxylate => Glycine. Reaction R00588 (KDN34_01550), as in step 2 of module M00346.

Formaldehyde assimilation, xylulose monophosphate pathway (module M00344, partly present)
Step 1: Formaldehyde => Glycerone. Reaction R01440. No gene is listed for this step.
Step 2: Glycerone => Glycerone phosphate. Reaction R01011. No gene is listed for this step.
Step 3: Glycerone phosphate <=> D-Fructose 1,6-bisphosphate. D-Fructose 1,6-bisphosphate <=> Glycerone phosphate + D-Glyceraldehyde 3-phosphate (R01068, EC 4.1.2.13). Catalysed by fructose-bisphosphate aldolase, class II: fba (KDN34_03475).
Step 4: D-Fructose 1,6-bisphosphate => D-Fructose 6-phosphate. D-Fructose 1,6-bisphosphate + H2O <=> D-Fructose 6-phosphate + Orthophosphate (R00762, EC 3.1.3.11). Catalysed by fructose-1,6-bisphosphatase I: KDN34_15040.

Further reactions
Acetate <=> Acetyl phosphate. ATP + Acetate <=> ADP + Acetyl phosphate (R00315, EC 2.7.2.1). Catalysed by acetate kinase: KDN34_07050.
Acetyl phosphate <=> Acetyl-CoA. Acetyl-CoA + Orthophosphate <=> CoA + Acetyl phosphate (R00230, EC 2.3.1.8). Catalysed by phosphate acetyltransferase: pta (KDN34_07045).
Acetate <=> Acetyl-CoA. ATP + Acetate + CoA <=> AMP + Diphosphate + Acetyl-CoA (R00235, EC 6.2.1.1). Catalysed by acetyl-CoA synthetase: acs (KDN34_07955).
(2R)-3-Sulfolactate => 3-Sulfopyruvate. (2R)-3-Sulfolactate + NAD+ <=> 3-Sulfopyruvate + NADH + H+ (R07136, EC 1.1.1.37). Catalysed by malate dehydrogenase: mdh.
L-Serine => 5,10-Methylenetetrahydromethanopterin. L-Serine + 5,6,7,8-Tetrahydromethanopterin <=> 5,10-Methylenetetrahydromethanopterin + Glycine + H2O (R09099, EC 2.1.2.1). Catalysed by glycine hydroxymethyltransferase: KDN34_04670.
2-Phospho-D-glycerate <=> 3-Phospho-D-glycerate (R01518, EC 5.4.2.12). Catalysed by 2,3-bisphosphoglycerate-independent phosphoglycerate mutase: gpmM (KDN34_00210).
Formate => CO2. Formate + NAD+ <=> H+ + CO2 + NADH (R00519, EC 1.17.1.9). Catalysed by formate dehydrogenase major subunit: KDN34_16780, KDN34_16800; formate dehydrogenase iron-sulfur subunit: fdh3B (KDN34_16775), fdh3B (KDN34_16795); formate dehydrogenase subunit gamma: KDN34_16770, KDN34_16790.
CO2 => Formate. CO2 + Hydrogen <=> Formate (R12754, EC 1.17.98.5). Catalysed by formate dehydrogenase (hydrogenase) / hydrogen-dependent carbon dioxide reductase: fdhF (KDN34_04510), fdhF (KDN34_04585).
Pyruvate => Phosphoenolpyruvate. ATP + Pyruvate + H2O <=> AMP + Phosphoenolpyruvate + Orthophosphate (R00199, EC 2.7.9.2). Catalysed by pyruvate, water dikinase: ppsA (KDN34_08000).
S-(Hydroxymethyl)glutathione => S-Formylglutathione. S-(Hydroxymethyl)glutathione + NAD+ <=> S-Formylglutathione + NADH + H+ (R06983, EC 1.1.1.284). Catalysed by S-(hydroxymethyl)glutathione dehydrogenase / alcohol dehydrogenase: KDN34_07975.
S-Formylglutathione => Formate. S-Formylglutathione + H2O <=> Formate + Glutathione (R00527, EC 3.1.2.12). Catalysed by S-formylglutathione hydrolase: fghA (KDN34_07980).

Modules complete in this genome
Serine biosynthesis, glycerate-3P => serine (M00020)
